Organism: Orrella dioscoreae, genome GCF_900089455.2 (Betaproteobacteria); 7 of 12 orthologous groups of one pathway present.

- RlmE, 23S rRNA U2552 (ribose-2'-O)-methylase RlmE/FtsJ (COG0293; EC 2.1.1.166): ODI_RS16135 (WP_067752062.1, 212 aa)
  uridine(2552) in 23S rRNA + S-adenosyl-L-methionine = 2'-O-methyluridine(2552) in 23S rRNA + S-adenosyl-L-homocysteine + H(+)
- RlmH, 23S rRNA pseudoU1915 N3-methylase RlmH (COG1576; EC 2.1.1.177): ODI_RS08420 (WP_067755145.1, 156 aa)
  pseudouridine(1915) in 23S rRNA + S-adenosyl-L-methionine = N(3)-methylpseudouridine(1915) in 23S rRNA + S-adenosyl-L-homocysteine + H(+)
- RlmJ, 23S rRNA A2030 N6-methylase RlmJ (COG2961; EC 2.1.1.266): ODI_RS10650 (WP_067750995.1, 285 aa)
  adenosine(2030) in 23S rRNA + S-adenosyl-L-methionine = N(6)-methyladenosine(2030) in 23S rRNA + S-adenosyl-L-homocysteine + H(+)
- RlmL, 23S rRNA G2445 N2-methylase RlmL (COG0116; EC 2.1.1.173): ODI_RS07505 (WP_067759749.1, 541 aa)
  guanosine(2445) in 23S rRNA + S-adenosyl-L-methionine = N(2)-methylguanosine(2445) in 23S rRNA + S-adenosyl-L-homocysteine + H(+)
- RlmN, 23S rRNA A2503 and tRNA A37 adenine C2-methylase RlmN (COG0820; EC 2.1.1.192): ODI_RS09890 (WP_067760063.1, 385 aa), ODI_RS19485 (WP_067754283.1, 356 aa)
  (1) adenosine(2503) in 23S rRNA + 2 reduced [2Fe-2S]-[ferredoxin] + 2 S-adenosyl-L-methionine = 2-methyladenosine(2503) in 23S rRNA + 5'-deoxyadenosine + L-methionine + 2 oxidized [2Fe-2S]-[ferredoxin] + S-adenosyl-L-homocysteine. (2) adenosine(37) in tRNA + 2 reduced [2Fe-2S]-[ferredoxin] + 2 S-adenosyl-L-methionine = 2-methyladenosine(37) in tRNA + 5'-deoxyadenosine + L-methionine + 2 oxidized [2Fe-2S]-[ferredoxin] + S-adenosyl-L-homocysteine
- RlhA, 23S rRNA C2501 and tRNA U34 5'-hydroxylation protein RlhA/YrrN/YrrO (COG0826): ODI_RS12015 (WP_067750235.1, 297 aa), ODI_RS12020 (WP_067750234.1, 338 aa)
- RluA, 23S rRNA- or tRNA-specific pseudouridine synthase RluA (COG0564; EC 5.4.99.28;EC 5.4.99.29): ODI_RS07165 (WP_098020865.1, 322 aa), ODI_RS14440 (WP_067751685.1, 318 aa)
  uridine(32) in tRNA = pseudouridine(32) in tRNA; uridine(746) in 23S rRNA = pseudouridine(746) in 23S rRNA
Not found in this genome: RlmF (COG3129), RlmK (COG1092), RlmM (COG2933), MrnC (COG1939), YhaM (COG3481)

Pathway or system: 23S rRNA modification.
